One subsystem of EMBL GEMs Thalassobius gelatinovorus CECT 4357, a genome-scale metabolic model of Thalassobius gelatinovorus CECT 4357: 6 reactions and 3 genes.
The model file names no subsystems; reactions are grouped by the subsystem or pathway that their identifiers have in BiGG, VMH, KEGG or MetaCyc, so a group may be only a fragment of its pathway.

1. Aldehyde dehydrogenase  propanal  NAD
   H2O + NAD+ + Propanal → 2 H+ + NADH + Propionate (n-C3:0)  (cytosol)
   Genes: WP_058261375.1

2. FORAMD, EC 3.5.1.49
   H2O + Formamide → Formate + Ammonium  (cytosol)
   Genes: WP_058262532.1

3. Glyoxalate carboligase, EC 4.1.1.47
   2 Glyoxylate + H+ → CO2 + 2 Hydroxy 3 oxopropanoate  (cytosol)

4. 2 hydroxy 3 oxopropionate reductase  NAD, EC 1.1.1, 1.1.1.60
   (R)-Glycerate + NAD+ ⇌ H+ + NADH + 2 Hydroxy 3 oxopropanoate  (cytosol)
   Genes: WP_058261173.1

5. Inositol catabolic reactions  lumped
   ATP + 2-Inosose → ADP + Dihydroxyacetone phosphate + 2 H+ + Malonate semialdehyde  (cytosol)

6. Methyl cis aconitase
   2-Methylcitrate ⇌ Methylisocitrate  (cytosol)

Subsystem: Carbohydrates and related molecules